Pathway: Riboflavin metabolism - Thermobacillus composti
KEGG pathway tco00740
Organism: Thermobacillus composti (Prokaryotes > Bacteria > Bacilli > Thermobacillus)
Derived from the reference map by orthology, which does not show that the pathway is active here.
Class: Metabolism > Metabolism of cofactors and vitamins

[Riboflavin biosynthesis, plants and bacteria, GTP => riboflavin/FMN/FAD (module M00125, complete in this genome)]
1) GTP => 2,5-Diamino-6-(5-phospho-D-ribosylamino)pyrimidin-4(3H)-one. GTP + 4 H2O <=> Formate + 2,5-Diamino-6-(5-phospho-D-ribosylamino)pyrimidin-4(3H)-one + 2 Orthophosphate (R00425, EC 3.5.4.25). Catalysed by 3,4-dihydroxy 2-butanone 4-phosphate synthase / GTP cyclohydrolase II: Theco_1902.
2) 2,5-Diamino-6-(5-phospho-D-ribosylamino)pyrimidin-4(3H)-one => 5-Amino-6-(5'-phosphoribosylamino)uracil. 2,5-Diamino-6-(5-phospho-D-ribosylamino)pyrimidin-4(3H)-one + H2O <=> 5-Amino-6-(5'-phosphoribosylamino)uracil + Ammonia (R03459, EC 3.5.4.26). Catalysed by diaminohydroxyphosphoribosylaminopyrimidine deaminase / 5-amino-6-(5-phosphoribosylamino)uracil reductase: Theco_1904.
3) 5-Amino-6-(5'-phosphoribosylamino)uracil => 5-Amino-6-(5'-phospho-D-ribitylamino)uracil. 5-Amino-6-(5'-phospho-D-ribitylamino)uracil + NADP+ <=> 5-Amino-6-(5'-phosphoribosylamino)uracil + NADPH + H+ (R03458, EC 1.1.1.193). Catalysed by diaminohydroxyphosphoribosylaminopyrimidine deaminase / 5-amino-6-(5-phosphoribosylamino)uracil reductase: Theco_1904.
4) 5-Amino-6-(5'-phospho-D-ribitylamino)uracil => 5-Amino-6-(1-D-ribitylamino)uracil. 5-Amino-6-(5'-phospho-D-ribitylamino)uracil + H2O <=> 5-Amino-6-(1-D-ribitylamino)uracil + Orthophosphate (R07280, EC 3.1.3.104). Catalysed by 5-amino-6-(5-phospho-D-ribitylamino)uracil phosphatase: Theco_0859.
5) New starting compound: D-Ribulose 5-phosphate => L-3,4-Dihydroxybutan-2-one 4-phosphate. D-Ribulose 5-phosphate <=> L-3,4-Dihydroxybutan-2-one 4-phosphate + Formate (R07281, EC 4.1.99.12). Catalysed by 3,4-dihydroxy 2-butanone 4-phosphate synthase / GTP cyclohydrolase II: Theco_1902.
6) 5-Amino-6-(1-D-ribitylamino)uracil + L-3,4-Dihydroxybutan-2-one 4-phosphate => 6,7-Dimethyl-8-(D-ribityl)lumazine. 5-Amino-6-(1-D-ribitylamino)uracil + L-3,4-Dihydroxybutan-2-one 4-phosphate <=> 6,7-Dimethyl-8-(D-ribityl)lumazine + 2 H2O + Orthophosphate (R04457, EC 2.5.1.78). Catalysed by 6,7-dimethyl-8-ribityllumazine synthase: Theco_1901.
7) 6,7-Dimethyl-8-(D-ribityl)lumazine => Riboflavin. 2 6,7-Dimethyl-8-(D-ribityl)lumazine <=> Riboflavin + 5-Amino-6-(1-D-ribitylamino)uracil (R00066, EC 2.5.1.9). Catalysed by riboflavin synthase: Theco_1903.
8) Riboflavin => FMN. ATP + Riboflavin <=> ADP + FMN (R00549, EC 2.7.1.26). Catalysed by riboflavin kinase / FMN adenylyltransferase: Theco_2053.
9) FMN => FAD. ATP + FMN <=> Diphosphate + FAD (R00161, EC 2.7.7.2). Catalysed by riboflavin kinase / FMN adenylyltransferase: Theco_2053.

[Further reactions]
- Dimethylallyl phosphate + Reduced FMN => Prenylated FMNH2. Dimethylallyl phosphate + Reduced FMN <=> Prenylated FMNH2 + Orthophosphate (R11225, EC 2.5.1.129). Catalysed by flavin prenyltransferase: Theco_1854.
- FMN => Reduced FMN. Reduced FMN + NADP+ <=> FMN + NADPH + H+ (R05706, EC 1.5.1.38). Catalysed by FMN reductase: Theco_2456; FMN reductase (NADPH): Theco_1558, Theco_3449.
- Dimethylallyl diphosphate => Dimethylallyl phosphate. Dimethylallyl diphosphate + H2O <=> Dimethylallyl phosphate + Orthophosphate (R12896, EC 3.6.1.-). Catalysed by ADP-ribose diphosphatase: Theco_1944.

[Modules complete in this genome]
- Riboflavin biosynthesis, plants and bacteria, GTP => riboflavin/FMN/FAD (M00125)
